5-phospho-alpha-D-ribose 1-diphosphate biosynthesis in Rouxiella badensis

Class: Metabolic intermediate biosynthesis. Proteins placed by automatic annotation (unreviewed entries).

Sub-pathway: 5-phospho-alpha-D-ribose 1-diphosphate from D-ribose 5-phosphate (route I)
Step 1 of 1: ribose-phosphate diphosphokinase (EC 2.7.6.1). Genes: prs (BS640_16610, A0A1X0WC70)
  D-ribose 5-phosphate + ATP = 5-phospho-alpha-D-ribose 1-diphosphate + AMP + H(+) [RHEA:15609]

Sub-pathway: 5-phospho-alpha-D-ribose 1-diphosphate from D-ribose 5-phosphate (route II)
Step 3 of 3: ribose 1,5-bisphosphate phosphokinase (EC 2.7.4.23). Genes: phnN (BS640_18080, A0A1X0WBG1)
  alpha-D-ribose 1,5-bisphosphate + ATP = 5-phospho-alpha-D-ribose 1-diphosphate + ADP [RHEA:20109]

Not placed at a step:
Member: phosphopentomutase (EC 5.4.2.7). Genes: deoB (BS640_01435, A0A1X0WKT6)
  2-deoxy-alpha-D-ribose 1-phosphate = 2-deoxy-D-ribose 5-phosphate [RHEA:27658]
  alpha-D-ribose 1-phosphate = D-ribose 5-phosphate [RHEA:18793]
